XMP biosynthesis via de novo pathway in Lucilia cuprina

Class: Purine metabolism. Proteins placed by automatic annotation (unreviewed entries).

Sub-pathway: XMP from IMP
Step 1 of 1: IMP dehydrogenase (EC 1.1.1.205). Genes: FF38_10080 (A0A0L0C2R1)
  IMP + NAD(+) + H2O = XMP + NADH + H(+) [RHEA:11708]
